MapMan bin: RNA processing > organelle machinery > pre-mRNA splicing > mitochondrial RNA splicing > group-II intron splicing > splicing factor (mCSF)
Species: Brassica napus
Database: MapMan bin assignment (PLAZA 5.0)
Identifier: 16.11.4.2.1.8
Parent bin: RNA processing > organelle machinery > pre-mRNA splicing > mitochondrial RNA splicing > group-II intron splicing

Genes assigned to this bin (4):
A02p09990, A09p00640, C02p16570, C09p00220
